N-acetylneuraminate metabolism in Gambusia affinis

Class: Amino-sugar metabolism. Proteins placed by automatic annotation (unreviewed entries).

Member: CMP-N-acetylneuraminate monooxygenase (EC 1.14.18.2). Genes: CCH79_00014355 (A0A315UT01)
  CMP-N-acetyl-beta-neuraminate + 2 Fe(II)-[cytochrome b5] + O2 + 2 H(+) = CMP-N-glycoloyl-beta-neuraminate + 2 Fe(III)-[cytochrome b5] + H2O [RHEA:16145]
